One subsystem of phaeogem Pylaiella littoralis, a genome-scale metabolic model of Pylaiella littoralis: 4 reactions and 17 genes.

1. 2.4.1.101-RXN
   UDP-N-acetyl-α-D-glucosamine + Man5(GlcNAc)2-[protein] (isomer 5A1,2) -> H+ + Man5(GlcNAc)3-[protein] + UDP  (cytosol)
   Genes: (P_littoralis_Contig188_5_2) or (P_littoralis_Contig127_88_1) or (P_littoralis_Contig188_8_1)

2. GnTIV
   UDP-N-acetyl-α-D-glucosamine + Man3(GlcNAc)4-[protein] -> a {β-D-GlcNAc-(1→2)-[β-D-GlcNAc-(1→4)]-α-D-Man-(1→3)-[β-D-GlcNAc-(1→2)-α-D-Man-(1→6)]-β-D-Man-(1→4)-β-D-GlcNAc-(1→4)-β-D-GlcNAc}-N-Asn-[protein] + UDP + H+  (cytosol)
   Genes: (P_littoralis_Contig476_46_10) or (P_littoralis_Contig107_44_1) or (P_littoralis_Contig136_65_7 and P_littoralis_Contig307_104_1 and P_littoralis_Contig389_43_1 and P_littoralis_Contig195_12_3 and P_littoralis_Contig389_42_1) or (P_littoralis_Contig307_104_1 and P_littoralis_Contig389_42_1 and P_littoralis_Contig136_65_7) or (P_littoralis_Contig307_104_1 and P_littoralis_Contig389_42_1)

3. GnTV
   UDP-N-acetyl-α-D-glucosamine + a {β-D-GlcNAc-(1→2)-[β-D-GlcNAc-(1→4)]-α-D-Man-(1→3)-[β-D-GlcNAc-(1→2)-α-D-Man-(1→6)]-β-D-Man-(1→4)-β-D-GlcNAc-(1→4)-β-D-GlcNAc}-N-Asn-[protein] -> a {β-D-GlcNAc-(1→2)-[β-D-GlcNAc-(1→4)]-α-D-Man-(1→3)-[β-D-GlcNAc-(1→2)-[β-D-GlcNAc-(1→6)]-α-D-Man-(1→6)]-β-D-Man-(1→4)-β-D-GlcNAc-(1→4)-β-D-GlcNAc}-N-Asn-[protein] + H+ + UDP  (cytosol)
   Genes: P_littoralis_Contig75_165_2 and P_littoralis_Contig75_159_1

4. FucT
   GDP-β-L-fucose + Man3(GlcNAc)4-[protein] -> an N4-{β-D-GlcNAc-(1→2)-α-D-Man-(1→3)-[β-D-GlcNAc-(1→2)-α-D-Man-(1→6)]-β-D-Man-(1→4)-β-D-GlcNAc-(1→4)-[α-L-Fuc-(1→6)]-β-D-GlcNAc}-N-Asn-[protein] + GDP + H+  (cytosol)
   Genes: (P_littoralis_Contig48_17_4 and P_littoralis_Contig230_39_1) or (P_littoralis_Contig383_48_2) or (P_littoralis_Contig383_48_2 and P_littoralis_Contig48_17_4 and P_littoralis_Contig230_39_1) or (P_littoralis_Contig708_5_6 and P_littoralis_Contig1111_4_10)

Genes: P_littoralis_Contig188_5_2, P_littoralis_Contig127_88_1, P_littoralis_Contig188_8_1, P_littoralis_Contig476_46_10, P_littoralis_Contig107_44_1, P_littoralis_Contig136_65_7, P_littoralis_Contig307_104_1, P_littoralis_Contig389_43_1, P_littoralis_Contig195_12_3, P_littoralis_Contig389_42_1, P_littoralis_Contig75_165_2, P_littoralis_Contig75_159_1, P_littoralis_Contig48_17_4, P_littoralis_Contig230_39_1, P_littoralis_Contig383_48_2, P_littoralis_Contig708_5_6, P_littoralis_Contig1111_4_10

Subsystem: complex N-linked glycan biosynthesis (vertebrates)